Pathway: Carbon fixation pathways in prokaryotes - Alloacidobacterium dinghuense
KEGG pathway adin00720
Organism: Alloacidobacterium dinghuense (Prokaryotes > Bacteria > Acidobacteriota > Alloacidobacterium)
The steps and any description are KEGG's general ones. This genome's genes are matched to them by orthology.
Class: Metabolism > Energy metabolism

## Phosphate acetyltransferase-acetate kinase pathway, acetyl-CoA => acetate (module M00579, complete in this genome)
(1) Acetyl-CoA <=> Acetyl phosphate. Acetyl-CoA + Orthophosphate <=> CoA + Acetyl phosphate (R00230, EC 2.3.1.8). Catalysed by phosphate acetyltransferase: H7849_18870.
(2) Acetyl phosphate <=> Acetate. ATP + Acetate <=> ADP + Acetyl phosphate (R00315, EC 2.7.2.1). Catalysed by acetate kinase: H7849_25580.

## Reductive citrate cycle (Arnon-Buchanan cycle) (module M00173, partly present)
(1) Acetyl-CoA => Pyruvate. 2 Reduced ferredoxin + Acetyl-CoA + CO2 + 2 H+ <=> 2 Oxidized ferredoxin + Pyruvate + CoA (R01196, EC 1.2.7.11). Catalysed by 2-oxoglutarate/2-oxoacid ferredoxin oxidoreductase subunit alpha: H7849_12090; 2-oxoglutarate/2-oxoacid ferredoxin oxidoreductase subunit beta: H7849_12085.
(2) Pyruvate => Phosphoenolpyruvate. Reaction R00199 or R00206. No gene is listed for this step.
(3) Phosphoenolpyruvate => Oxaloacetate. Orthophosphate + Oxaloacetate <=> H2O + Phosphoenolpyruvate + CO2 (R00345, EC 4.1.1.31). Catalysed by phosphoenolpyruvate carboxylase: H7849_22895.
(4) Oxaloacetate => (S)-Malate. (S)-Malate + NAD+ <=> Oxaloacetate + NADH + H+ (R00342, EC 1.1.1.37). Catalysed by malate dehydrogenase: H7849_23925, mdh (H7849_07875).
(5) (S)-Malate <=> Fumarate. (S)-Malate <=> Fumarate + H2O (R01082, EC 4.2.1.2). Catalysed by fumarate hydratase, class I: H7849_00255; fumarate hydratase, class II: fumC (H7849_06155).
(6) Fumarate <=> Succinate. Quinone + Succinate <=> Hydroquinone + Fumarate (R02164, EC 1.3.5.1). Catalysed by succinate dehydrogenase flavoprotein subunit: H7849_06140, H7849_09310; succinate dehydrogenase iron-sulfur subunit: H7849_06135, H7849_09315; succinate dehydrogenase cytochrome b subunit: H7849_09305.
(7) Succinate => Succinyl-CoA. ATP + Succinate + CoA <=> ADP + Orthophosphate + Succinyl-CoA (R00405, EC 6.2.1.5). Catalysed by succinyl-CoA synthetase alpha subunit: sucD (H7849_24485); succinyl-CoA synthetase beta subunit: sucC (H7849_24480).
(8) Succinyl-CoA => 2-Oxoglutarate. 2 Reduced ferredoxin + Succinyl-CoA + CO2 + 2 H+ <=> 2 Oxidized ferredoxin + 2-Oxoglutarate + CoA (R01197, EC 1.2.7.11, 1.2.7.3). Catalysed by 2-oxoglutarate/2-oxoacid ferredoxin oxidoreductase subunit alpha: H7849_12090; 2-oxoglutarate/2-oxoacid ferredoxin oxidoreductase subunit beta: H7849_12085.
(9) 2-Oxoglutarate => Isocitrate. Isocitrate + NADP+ <=> 2-Oxoglutarate + CO2 + NADPH + H+ (R00267, EC 1.1.1.42). Catalysed by isocitrate dehydrogenase: H7849_07880.
(10) Isocitrate => cis-Aconitate. Isocitrate <=> cis-Aconitate + H2O (R01900, EC 4.2.1.3). Catalysed by aconitate hydratase: acnA (H7849_18205).
(11) cis-Aconitate => Citrate. Citrate <=> cis-Aconitate + H2O (R01325, EC 4.2.1.3). Catalysed by aconitate hydratase: acnA.
(12) Citrate => (3S)-Citryl-CoA. Reaction R01322. No gene is listed for this step.
(13) (3S)-Citryl-CoA => Oxaloacetate + Acetyl-CoA. Reaction R00354. No gene is listed for this step.

## Further reactions
Acetyl-CoA => Malonyl-CoA. ATP + Acetyl-CoA + HCO3- <=> ADP + Orthophosphate + Malonyl-CoA (R00742, EC 6.4.1.2). Catalysed by acetyl-CoA carboxylase, biotin carboxylase subunit: accC (H7849_12485), accC (H7849_20790); acetyl-CoA carboxylase carboxyl transferase subunit alpha: H7849_08480; acetyl-CoA carboxylase carboxyl transferase subunit beta: H7849_20990; acetyl-CoA carboxylase biotin carboxyl carrier protein: accB (H7849_12490).
(S)-Methylmalonyl-CoA => (R)-Methylmalonyl-CoA. (R)-Methylmalonyl-CoA <=> (S)-Methylmalonyl-CoA (R02765, EC 5.1.99.1). Catalysed by methylmalonyl-CoA/ethylmalonyl-CoA epimerase: mce (H7849_01055).
(R)-Methylmalonyl-CoA <=> Succinyl-CoA (R00833, EC 5.4.99.2). Catalysed by methylmalonyl-CoA mutase, N-terminal domain: H7849_12375, H7849_25375; methylmalonyl-CoA mutase, C-terminal domain: H7849_12590.
Acetoacetyl-CoA => Acetyl-CoA. 2 Acetyl-CoA <=> CoA + Acetoacetyl-CoA (R00238, EC 2.3.1.9). Catalysed by acetyl-CoA C-acetyltransferase: H7849_00010.
CO2 => Formate. Formate + NADP+ <=> CO2 + NADPH + H+ (R00134, EC 1.17.1.10). Catalysed by formate dehydrogenase (NADP+) alpha subunit: nuoG (H7849_06915).
10-Formyltetrahydrofolate => 5,10-Methenyltetrahydrofolate. 5,10-Methenyltetrahydrofolate + H2O <=> 10-Formyltetrahydrofolate + H+ (R01655, EC 3.5.4.9). Catalysed by methylenetetrahydrofolate dehydrogenase (NADP+) / methenyltetrahydrofolate cyclohydrolase: H7849_19165.
5,10-Methenyltetrahydrofolate => 5,10-Methylenetetrahydrofolate. 5,10-Methylenetetrahydrofolate + NADP+ <=> 5,10-Methenyltetrahydrofolate + NADPH (R01220, EC 1.5.1.5). Catalysed by methylenetetrahydrofolate dehydrogenase (NADP+) / methenyltetrahydrofolate cyclohydrolase: H7849_19165.
Acetate => Acetyl-CoA. ATP + Acetate + CoA <=> AMP + Diphosphate + Acetyl-CoA (R00235, EC 6.2.1.1). Catalysed by acetyl-CoA synthetase: acs (H7849_00920).

## Modules complete in this genome
Phosphate acetyltransferase-acetate kinase pathway, acetyl-CoA => acetate (M00579)
